Organism: Acetobacter pasteurianus. Proteins placed by automatic annotation (unreviewed entries).

Member: acyl phosphate:glycerol-3-phosphate acyltransferase (EC 2.3.1.275). Genes: plsY (APE01nite_07550, A0A4Y3TT92)
  an acyl phosphate + sn-glycerol 3-phosphate = a 1-acyl-sn-glycero-3-phosphate + phosphate [RHEA:34075]
Member: phosphate acyltransferase (EC 2.3.1.274). Genes: plsX (APE01nite_06610, A0A4Y3TT06)
  a fatty acyl-[ACP] + phosphate = an acyl phosphate + holo-[ACP] [RHEA:42292]

Pathway: phospholipid metabolism (lipid metabolism) in Acetobacter pasteurianus.
